MapMan bin: Lipid metabolism > fatty acid biosynthesis > plastidial fatty acid synthase (ptFAS) system > acyl carrier protein (ptACP)
Species: Panicum hallii
Database: MapMan bin assignment (PLAZA 5.0)
Identifier: 5.1.4.1
Parent bin: Lipid metabolism > fatty acid biosynthesis > plastidial fatty acid synthase (ptFAS) system

Genes assigned to this bin (5):
Pahal.2G348300, Pahal.3G451000, Pahal.6G296300, Pahal.8G188100, Pahal.9G004600
